Ubiquinone biosynthesis in Nitrososphaera viennensis EN76

Genome GCF_000698785.1 (Nitrososphaerota); 5 of 9 orthologous groups present.

- UbiC, Chorismate lyase (COG3161; EC 4.1.3.40): NVIE_RS03855 (WP_075054108.1, 154 aa)
- UbiA, 4-hydroxybenzoate polyprenyltransferase (COG0382; EC 2.5.1.39): NVIE_RS12630 (WP_075055572.1, 321 aa)
- UbiD, 3-polyprenyl-4-hydroxybenzoate decarboxylase catalytic subunit (COG0043; EC 4.1.1.98): NVIE_RS06330 (WP_075054526.1, 462 aa), NVIE_RS07780 (WP_075054759.1, 483 aa)
- UbiX, 3-polyprenyl-4-hydroxybenzoate decarboxylase partner subunit (COG0163; EC 2.5.1.129): NVIE_RS08405 (WP_075054865.1, 192 aa)
- AarF, Probable protein kinase of UbiI (COG0661): NVIE_RS13375 (WP_144239754.1, 557 aa)
Not found in this genome: UbiH (COG0654), UbiG (COG2227), COQ7 (COG2941), COQ4 (COG5031)
